A KEGG organism pathway
Organism: Microbulbifer agarilyticus (Prokaryotes > Bacteria > other Gammaproteobacteria > Microbulbifer)
The steps and any description are KEGG's general ones. This genome's genes are matched to them by orthology.
Only part of this genome's gene assignments is listed here.

Reaction sequence 1:
1. UDP-glucose => UDP-glucuronate. UDP-glucose + H2O + 2 NAD+ <=> UDP-glucuronate + 2 NADH + 2 H+ (R00286, EC 1.1.1.22). Catalysed by UDPglucose 6-dehydrogenase: Mag101_02575.
2. UDP-glucuronate <=> UDP-D-galacturonate (R01385, EC 5.1.3.6). Catalysed by UDP-glucuronate 4-epimerase: Mag101_02635.

Further reactions:
L-Galactose => L-Galactono-1,4-lactone. L-Galactose + NAD+ <=> L-Galactono-1,4-lactone + NADH + H+ (R07675, EC 1.1.1.122). Catalysed by D-threo-aldose 1-dehydrogenase: Mag101_03430.
D-Glucuronolactone <=> D-Glucarate. D-Glucuronolactone + NAD+ + 2 H2O <=> D-Glucarate + NADH + H+ (R02957, EC 1.2.1.3). Catalysed by aldehyde dehydrogenase (NAD+): Mag101_00170, Mag101_11055.
2,5-Dioxopentanoate <=> 2-Oxoglutarate. 2,5-Dioxopentanoate + NADP+ + H2O <=> 2-Oxoglutarate + NADPH + H+ (R00264, EC 1.2.1.26, 1.2.1.3). Catalysed by aldehyde dehydrogenase (NAD+): Mag101_00170, Mag101_11055; 2,5-dioxopentanoate dehydrogenase: Mag101_08155.
D-Galactaro-1,4-lactone <=> 5-Dehydro-4-deoxy-D-glucarate (R10847, EC 5.5.1.27). Catalysed by D-galactarolactone cycloisomerase: Mag101_05735.

The pathway described above: Ascorbate and aldarate metabolism - Microbulbifer agarilyticus
KEGG pathway maga00053
Class: Metabolism > Carbohydrate metabolism

Modules complete in this genome:
UDP-GlcA/GalA biosynthesis, UDP-Glc => UDP-GlcA => UDP-GalA (M00999)
